# LSR
Organism: Sus scrofa

Receptors in cell-cell communication lists:
ACE2: listed by ConnectomeDB2025; inferred from the human pair; PMID 39443717